Organism: Sorghum bicolor. PlantSEED functional roles with their genes and reactions; genes were assigned by protein similarity to curated Arabidopsis enzymes.

Choline kinase (EC 2.7.1.32)
  genes: Sobic.002G053600, Sobic.003G040700, Sobic.003G277700, Sobic.009G211000
  ATP + Choline <=> ADP + H+ + Phosphocholine
Cholinephosphate cytidylyltransferase (EC 2.7.7.15)
  genes: Sobic.001G282900, Sobic.004G058200, Sobic.007G051200
  CTP + H+ + Phosphocholine <=> PPi + CDPcholine
Diacylglycerol cholinephosphotransferase (EC 2.7.8.2)
  genes: Sobic.004G016400, Sobic.010G077100
  CDPcholine + 1,2-Diacyl-sn-glycerol <=> CMP + H+ + Lecithin
Phosphoethanolamine N-methyltransferase (EC 2.1.1.103)
  genes: Sobic.003G266500, Sobic.003G266600, Sobic.009G218900
  S-Adenosyl-L-methionine + Phosphoethanolamine <=> S-Adenosyl-homocysteine + H+ + N-Methylethanolamine phosphate
  S-Adenosyl-homocysteine + H+ + Phosphocholine => S-Adenosyl-L-methionine + Phosphodimethylethanolamine
  S-Adenosyl-L-methionine + N-Methylethanolamine phosphate <=> S-Adenosyl-homocysteine + H+ + Phosphodimethylethanolamine
Phosphatidyl-N-methylethanolamine N-methyltransferase (EC 2.1.1.71)
  genes: Sobic.004G212500
  S-Adenosyl-L-methionine + CPD-160 <=> S-Adenosyl-homocysteine + H+ + Lecithin
  S-Adenosyl-L-methionine + CPD-405 <=> S-Adenosyl-homocysteine + H+ + CPD-160

PlantSEED subsystem: Phosphatidylcholine biosynthesis.
Class: Lipids
MetaCyc pathways covered: phosphatidylcholine biosynthesis I; phosphatidylcholine biosynthesis II; phosphatidylcholine biosynthesis III; phosphatidylcholine biosynthesis IV